Organism: Lachnotalea glycerini. Proteins placed by automatic annotation (unreviewed entries).

Sub-pathway: chorismate from D-erythrose 4-phosphate and phosphoenolpyruvate
Step 1 of 7: 3-deoxy-7-phosphoheptulonate synthase (EC 2.5.1.54). Genes: CG710_000030 (A0A255ILH2)
  D-erythrose 4-phosphate + phosphoenolpyruvate + H2O = 7-phospho-2-dehydro-3-deoxy-D-arabino-heptonate + phosphate [RHEA:14717]
Step 2 of 7: 3-dehydroquinate synthase (EC 4.2.3.4). Genes: aroB (CG710_002690, A0A255I2V7)
  7-phospho-2-dehydro-3-deoxy-D-arabino-heptonate = 3-dehydroquinate + phosphate [RHEA:21968]
Step 3 of 7: 3-dehydroquinate dehydratase (EC 4.2.1.10). Genes: aroD (CG710_005205, A0A255IJU1)
  3-dehydroquinate = 3-dehydroshikimate + H2O [RHEA:21096]
Step 4 of 7: shikimate dehydrogenase (NADP(+)) (EC 1.1.1.25); quinate/shikimate dehydrogenase [NAD(P)(+)] (EC 1.1.1.282); quinate/shikimate dehydrogenase (NAD(+)) (EC 1.1.1.24). Genes: aroE (CG710_013220, A0A255IP52), aroE (CG710_005235, A0A371JI34)
  shikimate + NADP(+) = 3-dehydroshikimate + NADPH + H(+) [RHEA:17737]
  L-quinate + NAD(+) = 3-dehydroquinate + NADH + H(+) [RHEA:22364]
  shikimate + NAD(+) = 3-dehydroshikimate + NADH + H(+) [RHEA:17741]
Step 5 of 7: shikimate kinase (EC 2.7.1.71). Genes: aroK (CG710_010535, A0A371JEU7), aroK (CG710_005200, A0A371JI60)
  shikimate + ATP = 3-phosphoshikimate + ADP + H(+) [RHEA:13121]
Step 6 of 7: 3-phosphoshikimate 1-carboxyvinyltransferase (EC 2.5.1.19). Genes: aroA (CG710_001920, A0A371JJ02)
  3-phosphoshikimate + phosphoenolpyruvate = 5-O-(1-carboxyvinyl)-3-phosphoshikimate + phosphate [RHEA:21256]
Step 7 of 7: chorismate synthase (EC 4.2.3.5). Genes: aroC (CG710_000790, A0A318EX80)
  5-O-(1-carboxyvinyl)-3-phosphoshikimate = chorismate + phosphate [RHEA:21020]

Pathway: chorismate biosynthesis (metabolic intermediate biosynthesis) in Lachnotalea glycerini.
